One subsystem of Roseitalea-porphyridii (paromita98/RECONSTRUCTION-OF-GENOME-SCALE-METABOLIC-MODEL), a genome-scale metabolic model of Roseitalea porphyridii: 6 reactions.

1. Nicotinate-nucleotide:dimethylbenzimidazole phospho-D-ribosyltransferase, EC 2.4.2.21
   Nicotinate ribonucleotide + Dimethylbenzimidazole ⇌ H+ + Niacin + alpha-Ribazole 5'-phosphate  (cytosol)

2. alpha-ribazole 5-phosphate phosphatase, EC 3.1.3.73
   H2O + alpha-Ribazole 5'-phosphate → Phosphate + alpha-Ribazole  (cytosol)

3. Adenosylcobalamin 5'-phosphate synthase, EC 2.7.8.26
   alpha-Ribazole + Adenosylcobinamide-GDP ⇌ H+ + GMP + Calomide  (cytosol)

4. Nicotinate-nucleotide 5-hydroxybenzimidazole phosphoribosyltransferase, EC 2.4.2.21
   Nicotinate ribonucleotide + 5-hydroxybenzimidazole → H+ + Niacin + N1-(5-Phospho-alpha-D-ribosyl)-5-hydroxybenzimidazole  (cytosol)

5. adenosylcobinamide-GDP ribazoletransferase, EC 2.7.8.26
   Adenosylcobinamide-GDP + N1-(5-Phospho-alpha-D-ribosyl)-5-hydroxybenzimidazole → H+ + GMP + Coalpha-[alpha-(5-hydroxybenzimidazolyl)]-Cobeta-adenosylcobamide 5'-phosphate  (cytosol)

6. adenosylcobalamin/?-ribazole phosphatase, EC 3.1.3.73
   H2O + Coalpha-[alpha-(5-hydroxybenzimidazolyl)]-Cobeta-adenosylcobamide 5'-phosphate → Phosphate + Coalpha-[alpha-(5-hydroxybenzimidazolyl)]-Cobeta-adenosylcobamide  (cytosol)

Subsystem: adenosylcobalamin biosynthesis from adenosylcobinamide-GDP I